Streptomycin biosynthesis in Cucumis sativus
Subsystem of Path2Models BMID000000142512, a genome-scale metabolic model of Cucumis sativus. It holds 4 reactions and 18 genes.
The model assigns no subsystems; reactions are grouped by the KEGG pathway of their KEGG reaction, so a group may be only a fragment of its pathway. Arrows are two-way because the pipeline did not curate directions.

1. 1D-myo-inositol-3-phosphate lyase (isomerizing) (MNXR60386_i), EC 5.5.1.4
   beta-D-glucose 6-phosphate(2-) ⇌ 1D-myo-inositol 3-phosphate(2-)  (intracellular)
   Genes: LOC101211833 or 101227056 or 101230587
   KEGG R07324

2. 1D-myo-Inositol 3-phosphate phosphohydrolase (MNXR3546_i), EC 3.1.3.25
   H2O + 1D-myo-inositol 3-phosphate(2-) ⇌ myo-inositol + phosphate  (intracellular)
   Genes: LOC101217972 or LOC101218450 or 101224491 or 101227621 or 101228887
   KEGG R01187

3. ATP:D-glucose 6-phosphotransferase (MNXR2720_i), EC 2.7.1.1, 2.7.1.2
   H(+) + beta-D-glucose 6-phosphate(2-) + ADP ⇌ ATP + D-glucopyranose  (intracellular)
   Genes: LOC101215511 or LOC101216058 or LOC101218300 or LOC101219491 or LOC101221598 or 101224153 or 101227105 or 101231320
   KEGG R00299

4. alpha-D-Glucose 1-phosphate 1,6-phosphomutase (MNXR53829_i), EC 5.4.2.2, 5.4.2.5
   beta-D-glucose 6-phosphate(2-) ⇌ alpha-D-glucose 1-phosphate(2-)  (intracellular)
   Genes: LOC101209451 or LOC101218883
   KEGG R08639